Organism: Oropetium thomaeum
Source: PlantRegMap (part 2 of 3)
Method: promoter motif matches that lie in conserved elements or pass the FunTFBS conservation filter

Targets with a motif in a conserved element, continued:
Oropetium_20150105_05404, Oropetium_20150105_05408, Oropetium_20150105_05425, Oropetium_20150105_05433, Oropetium_20150105_05437, Oropetium_20150105_05451, Oropetium_20150105_05488, Oropetium_20150105_05496, Oropetium_20150105_05499, Oropetium_20150105_05500, Oropetium_20150105_05505, Oropetium_20150105_05518, Oropetium_20150105_05534, Oropetium_20150105_05541, Oropetium_20150105_05554, Oropetium_20150105_05595, Oropetium_20150105_05596, Oropetium_20150105_05605, Oropetium_20150105_05606, Oropetium_20150105_05613, Oropetium_20150105_05616, Oropetium_20150105_05624, Oropetium_20150105_05637, Oropetium_20150105_05648, Oropetium_20150105_05649,
Oropetium_20150105_05652, Oropetium_20150105_05655, Oropetium_20150105_05657, Oropetium_20150105_05660, Oropetium_20150105_05663, Oropetium_20150105_05672, Oropetium_20150105_05673, Oropetium_20150105_05685, Oropetium_20150105_05688, Oropetium_20150105_05692, Oropetium_20150105_05697, Oropetium_20150105_05703, Oropetium_20150105_05706, Oropetium_20150105_05708, Oropetium_20150105_05709, Oropetium_20150105_05737, Oropetium_20150105_05749, Oropetium_20150105_05754, Oropetium_20150105_05756, Oropetium_20150105_05768, Oropetium_20150105_05774, Oropetium_20150105_05781, Oropetium_20150105_05799, Oropetium_20150105_05807, Oropetium_20150105_05809,
Oropetium_20150105_05820, Oropetium_20150105_05828, Oropetium_20150105_05856, Oropetium_20150105_05877, Oropetium_20150105_05884, Oropetium_20150105_05909, Oropetium_20150105_05910, Oropetium_20150105_05913, Oropetium_20150105_05925, Oropetium_20150105_05929, Oropetium_20150105_05941, Oropetium_20150105_05947, Oropetium_20150105_05957, Oropetium_20150105_05969, Oropetium_20150105_05971, Oropetium_20150105_05972, Oropetium_20150105_05995, Oropetium_20150105_06000, Oropetium_20150105_06022, Oropetium_20150105_06049, Oropetium_20150105_06058, Oropetium_20150105_06059, Oropetium_20150105_06089, Oropetium_20150105_06102, Oropetium_20150105_06126,
Oropetium_20150105_06162, Oropetium_20150105_06193, Oropetium_20150105_06205, Oropetium_20150105_06213, Oropetium_20150105_06254, Oropetium_20150105_06314, Oropetium_20150105_06318, Oropetium_20150105_06332, Oropetium_20150105_06346, Oropetium_20150105_06395, Oropetium_20150105_06396, Oropetium_20150105_06408, Oropetium_20150105_06414, Oropetium_20150105_06418, Oropetium_20150105_06419, Oropetium_20150105_06430, Oropetium_20150105_06434, Oropetium_20150105_06435, Oropetium_20150105_06442, Oropetium_20150105_06448, Oropetium_20150105_06451, Oropetium_20150105_06473, Oropetium_20150105_06477, Oropetium_20150105_06490, Oropetium_20150105_06498,
Oropetium_20150105_06500, Oropetium_20150105_06507, Oropetium_20150105_06517, Oropetium_20150105_06521, Oropetium_20150105_06522, Oropetium_20150105_06523, Oropetium_20150105_06526, Oropetium_20150105_06530, Oropetium_20150105_06532, Oropetium_20150105_06543, Oropetium_20150105_06552, Oropetium_20150105_06582, Oropetium_20150105_06592, Oropetium_20150105_06605, Oropetium_20150105_06610, Oropetium_20150105_06612, Oropetium_20150105_06618, Oropetium_20150105_06620, Oropetium_20150105_06642, Oropetium_20150105_06651, Oropetium_20150105_06656, Oropetium_20150105_06657, Oropetium_20150105_06658, Oropetium_20150105_06709, Oropetium_20150105_06718,
Oropetium_20150105_06719, Oropetium_20150105_06724, Oropetium_20150105_06736, Oropetium_20150105_06792, Oropetium_20150105_06808, Oropetium_20150105_06812, Oropetium_20150105_06859, Oropetium_20150105_06869, Oropetium_20150105_06880, Oropetium_20150105_06912, Oropetium_20150105_06960, Oropetium_20150105_06979, Oropetium_20150105_07024, Oropetium_20150105_07025, Oropetium_20150105_07030, Oropetium_20150105_07032, Oropetium_20150105_07033, Oropetium_20150105_07035, Oropetium_20150105_07037, Oropetium_20150105_07055, Oropetium_20150105_07058, Oropetium_20150105_07086, Oropetium_20150105_07087, Oropetium_20150105_07097, Oropetium_20150105_07103,
Oropetium_20150105_07120, Oropetium_20150105_07123, Oropetium_20150105_07139, Oropetium_20150105_07142, Oropetium_20150105_07166, Oropetium_20150105_07168, Oropetium_20150105_07169, Oropetium_20150105_07174, Oropetium_20150105_07186, Oropetium_20150105_07197, Oropetium_20150105_07203, Oropetium_20150105_07206, Oropetium_20150105_07217, Oropetium_20150105_07221, Oropetium_20150105_07229, Oropetium_20150105_07257, Oropetium_20150105_07285, Oropetium_20150105_07291, Oropetium_20150105_07305, Oropetium_20150105_07312, Oropetium_20150105_07313, Oropetium_20150105_07323, Oropetium_20150105_07332, Oropetium_20150105_07333, Oropetium_20150105_07349,
Oropetium_20150105_07354, Oropetium_20150105_07363, Oropetium_20150105_07368, Oropetium_20150105_07373, Oropetium_20150105_07391, Oropetium_20150105_07398, Oropetium_20150105_07429, Oropetium_20150105_07430, Oropetium_20150105_07444, Oropetium_20150105_07472, Oropetium_20150105_07475, Oropetium_20150105_07484, Oropetium_20150105_07486, Oropetium_20150105_07490, Oropetium_20150105_07497, Oropetium_20150105_07498, Oropetium_20150105_07505, Oropetium_20150105_07510, Oropetium_20150105_07527, Oropetium_20150105_07561, Oropetium_20150105_07568, Oropetium_20150105_07570, Oropetium_20150105_07571, Oropetium_20150105_07574, Oropetium_20150105_07581,
Oropetium_20150105_07585, Oropetium_20150105_07592, Oropetium_20150105_07593, Oropetium_20150105_07600, Oropetium_20150105_07625, Oropetium_20150105_07635, Oropetium_20150105_07639, Oropetium_20150105_07648, Oropetium_20150105_07662, Oropetium_20150105_07663, Oropetium_20150105_07669, Oropetium_20150105_07674, Oropetium_20150105_07675, Oropetium_20150105_07678, Oropetium_20150105_07697, Oropetium_20150105_07702, Oropetium_20150105_07718, Oropetium_20150105_07728, Oropetium_20150105_07729, Oropetium_20150105_07730, Oropetium_20150105_07743, Oropetium_20150105_07784, Oropetium_20150105_07794, Oropetium_20150105_07803, Oropetium_20150105_07859,
Oropetium_20150105_07862, Oropetium_20150105_07869, Oropetium_20150105_07875, Oropetium_20150105_07879, Oropetium_20150105_07882, Oropetium_20150105_07891, Oropetium_20150105_07893, Oropetium_20150105_07909, Oropetium_20150105_07911, Oropetium_20150105_07927, Oropetium_20150105_07942, Oropetium_20150105_07943, Oropetium_20150105_07950, Oropetium_20150105_07953, Oropetium_20150105_07964, Oropetium_20150105_07993, Oropetium_20150105_08004, Oropetium_20150105_08005, Oropetium_20150105_08024, Oropetium_20150105_08026, Oropetium_20150105_08051, Oropetium_20150105_08055, Oropetium_20150105_08061, Oropetium_20150105_08072, Oropetium_20150105_08088,
Oropetium_20150105_08095, Oropetium_20150105_08105, Oropetium_20150105_08113, Oropetium_20150105_08126, Oropetium_20150105_08131, Oropetium_20150105_08150, Oropetium_20150105_08156, Oropetium_20150105_08157, Oropetium_20150105_08239, Oropetium_20150105_08249, Oropetium_20150105_08252, Oropetium_20150105_08275, Oropetium_20150105_08279, Oropetium_20150105_08291, Oropetium_20150105_08304, Oropetium_20150105_08314, Oropetium_20150105_08318, Oropetium_20150105_08319, Oropetium_20150105_08330, Oropetium_20150105_08335, Oropetium_20150105_08341, Oropetium_20150105_08344, Oropetium_20150105_08353, Oropetium_20150105_08363, Oropetium_20150105_08382,
Oropetium_20150105_08418, Oropetium_20150105_08439, Oropetium_20150105_08445, Oropetium_20150105_08464, Oropetium_20150105_08491, Oropetium_20150105_08558, Oropetium_20150105_08567, Oropetium_20150105_08573, Oropetium_20150105_08584, Oropetium_20150105_08598, Oropetium_20150105_08606, Oropetium_20150105_08625, Oropetium_20150105_08640, Oropetium_20150105_08646, Oropetium_20150105_08655, Oropetium_20150105_08660, Oropetium_20150105_08663, Oropetium_20150105_08667, Oropetium_20150105_08687, Oropetium_20150105_08712, Oropetium_20150105_08751, Oropetium_20150105_08754, Oropetium_20150105_08755, Oropetium_20150105_08756, Oropetium_20150105_08762,
Oropetium_20150105_08775, Oropetium_20150105_08777, Oropetium_20150105_08783, Oropetium_20150105_08790, Oropetium_20150105_08792, Oropetium_20150105_08805, Oropetium_20150105_08822, Oropetium_20150105_08824, Oropetium_20150105_08835, Oropetium_20150105_08873, Oropetium_20150105_08888, Oropetium_20150105_08891, Oropetium_20150105_08906, Oropetium_20150105_08914, Oropetium_20150105_08930, Oropetium_20150105_08934, Oropetium_20150105_08940, Oropetium_20150105_09013, Oropetium_20150105_09017, Oropetium_20150105_09065, Oropetium_20150105_09081, Oropetium_20150105_09109, Oropetium_20150105_09146, Oropetium_20150105_09150, Oropetium_20150105_09192,
Oropetium_20150105_09224, Oropetium_20150105_09254, Oropetium_20150105_09264, Oropetium_20150105_09278, Oropetium_20150105_09287, Oropetium_20150105_09310, Oropetium_20150105_09339, Oropetium_20150105_09340, Oropetium_20150105_09352, Oropetium_20150105_09370, Oropetium_20150105_09404, Oropetium_20150105_09416, Oropetium_20150105_09449, Oropetium_20150105_09450, Oropetium_20150105_09465, Oropetium_20150105_09466, Oropetium_20150105_09478, Oropetium_20150105_09487, Oropetium_20150105_09492, Oropetium_20150105_09493, Oropetium_20150105_09509, Oropetium_20150105_09521, Oropetium_20150105_09526, Oropetium_20150105_09529, Oropetium_20150105_09533,
Oropetium_20150105_09553, Oropetium_20150105_09554, Oropetium_20150105_09576, Oropetium_20150105_09582, Oropetium_20150105_09596, Oropetium_20150105_09612, Oropetium_20150105_09614, Oropetium_20150105_09626, Oropetium_20150105_09627, Oropetium_20150105_09631, Oropetium_20150105_09637, Oropetium_20150105_09640, Oropetium_20150105_09653, Oropetium_20150105_09656, Oropetium_20150105_09678, Oropetium_20150105_09706, Oropetium_20150105_09711, Oropetium_20150105_09712, Oropetium_20150105_09742, Oropetium_20150105_09747, Oropetium_20150105_09762, Oropetium_20150105_09763, Oropetium_20150105_09764, Oropetium_20150105_09787, Oropetium_20150105_09798,
Oropetium_20150105_09799, Oropetium_20150105_09800, Oropetium_20150105_09801, Oropetium_20150105_09823, Oropetium_20150105_09827, Oropetium_20150105_09831, Oropetium_20150105_09839, Oropetium_20150105_09843, Oropetium_20150105_09859, Oropetium_20150105_09861, Oropetium_20150105_09864, Oropetium_20150105_09877, Oropetium_20150105_09879, Oropetium_20150105_09880, Oropetium_20150105_09901, Oropetium_20150105_09905, Oropetium_20150105_09910, Oropetium_20150105_09924, Oropetium_20150105_09940, Oropetium_20150105_09955, Oropetium_20150105_09974, Oropetium_20150105_09977, Oropetium_20150105_10004, Oropetium_20150105_10047, Oropetium_20150105_10062,
Oropetium_20150105_10087, Oropetium_20150105_10099, Oropetium_20150105_10121, Oropetium_20150105_10122, Oropetium_20150105_10127, Oropetium_20150105_10167, Oropetium_20150105_10173, Oropetium_20150105_10176, Oropetium_20150105_10179, Oropetium_20150105_10180, Oropetium_20150105_10192, Oropetium_20150105_10228, Oropetium_20150105_10229, Oropetium_20150105_10233, Oropetium_20150105_10239, Oropetium_20150105_10241, Oropetium_20150105_10260, Oropetium_20150105_10264, Oropetium_20150105_10265, Oropetium_20150105_10278, Oropetium_20150105_10287, Oropetium_20150105_10296, Oropetium_20150105_10297, Oropetium_20150105_10322, Oropetium_20150105_10332,
Oropetium_20150105_10343, Oropetium_20150105_10345, Oropetium_20150105_10354, Oropetium_20150105_10364, Oropetium_20150105_10379, Oropetium_20150105_10397, Oropetium_20150105_10401, Oropetium_20150105_10414, Oropetium_20150105_10415, Oropetium_20150105_10420, Oropetium_20150105_10425, Oropetium_20150105_10437, Oropetium_20150105_10440, Oropetium_20150105_10484, Oropetium_20150105_10486, Oropetium_20150105_10497, Oropetium_20150105_10499, Oropetium_20150105_10523, Oropetium_20150105_10524, Oropetium_20150105_10525, Oropetium_20150105_10532, Oropetium_20150105_10537, Oropetium_20150105_10550, Oropetium_20150105_10562, Oropetium_20150105_10564,
Oropetium_20150105_10565, Oropetium_20150105_10566, Oropetium_20150105_10576, Oropetium_20150105_10578, Oropetium_20150105_10602, Oropetium_20150105_10617, Oropetium_20150105_10653, Oropetium_20150105_10723, Oropetium_20150105_10750, Oropetium_20150105_10757, Oropetium_20150105_10769, Oropetium_20150105_10777, Oropetium_20150105_10778, Oropetium_20150105_10794, Oropetium_20150105_10807, Oropetium_20150105_10811, Oropetium_20150105_10841, Oropetium_20150105_10842, Oropetium_20150105_10846, Oropetium_20150105_10852, Oropetium_20150105_10876, Oropetium_20150105_10886, Oropetium_20150105_10889, Oropetium_20150105_10893, Oropetium_20150105_10928,
Oropetium_20150105_10935, Oropetium_20150105_10936, Oropetium_20150105_10944, Oropetium_20150105_10963, Oropetium_20150105_10970, Oropetium_20150105_10993, Oropetium_20150105_11003, Oropetium_20150105_11026, Oropetium_20150105_11030, Oropetium_20150105_11098, Oropetium_20150105_11120, Oropetium_20150105_11121, Oropetium_20150105_11126, Oropetium_20150105_11128, Oropetium_20150105_11136, Oropetium_20150105_11173, Oropetium_20150105_11191, Oropetium_20150105_11193, Oropetium_20150105_11200, Oropetium_20150105_11217, Oropetium_20150105_11229, Oropetium_20150105_11250, Oropetium_20150105_11255, Oropetium_20150105_11266, Oropetium_20150105_11270,
Oropetium_20150105_11271, Oropetium_20150105_11272, Oropetium_20150105_11286, Oropetium_20150105_11292, Oropetium_20150105_11306, Oropetium_20150105_11313, Oropetium_20150105_11323, Oropetium_20150105_11329, Oropetium_20150105_11345, Oropetium_20150105_11349, Oropetium_20150105_11377, Oropetium_20150105_11390, Oropetium_20150105_11414, Oropetium_20150105_11430, Oropetium_20150105_11437, Oropetium_20150105_11457, Oropetium_20150105_11466, Oropetium_20150105_11467, Oropetium_20150105_11473, Oropetium_20150105_11493, Oropetium_20150105_11509, Oropetium_20150105_11522, Oropetium_20150105_11523, Oropetium_20150105_11540, Oropetium_20150105_11550,
Oropetium_20150105_11552, Oropetium_20150105_11555, Oropetium_20150105_11564, Oropetium_20150105_11587, Oropetium_20150105_11596, Oropetium_20150105_11616, Oropetium_20150105_11619, Oropetium_20150105_11635, Oropetium_20150105_11648, Oropetium_20150105_11649, Oropetium_20150105_11670, Oropetium_20150105_11688, Oropetium_20150105_11692, Oropetium_20150105_11698, Oropetium_20150105_11701, Oropetium_20150105_11709, Oropetium_20150105_11710, Oropetium_20150105_11711, Oropetium_20150105_11744, Oropetium_20150105_11775, Oropetium_20150105_11783, Oropetium_20150105_11793, Oropetium_20150105_11798, Oropetium_20150105_11830, Oropetium_20150105_11843,
Oropetium_20150105_11867, Oropetium_20150105_11873, Oropetium_20150105_11876, Oropetium_20150105_11882, Oropetium_20150105_11886, Oropetium_20150105_11893, Oropetium_20150105_11905, Oropetium_20150105_11912, Oropetium_20150105_11914, Oropetium_20150105_11931, Oropetium_20150105_11932, Oropetium_20150105_11942, Oropetium_20150105_11947, Oropetium_20150105_11949, Oropetium_20150105_11950, Oropetium_20150105_11961, Oropetium_20150105_11985, Oropetium_20150105_12005, Oropetium_20150105_12017, Oropetium_20150105_12056, Oropetium_20150105_12059, Oropetium_20150105_12063, Oropetium_20150105_12072, Oropetium_20150105_12090, Oropetium_20150105_12099,
Oropetium_20150105_12108, Oropetium_20150105_12109, Oropetium_20150105_12120, Oropetium_20150105_12165, Oropetium_20150105_12176, Oropetium_20150105_12187, Oropetium_20150105_12191, Oropetium_20150105_12192, Oropetium_20150105_12205, Oropetium_20150105_12233, Oropetium_20150105_12234, Oropetium_20150105_12246, Oropetium_20150105_12247, Oropetium_20150105_12251, Oropetium_20150105_12259, Oropetium_20150105_12260, Oropetium_20150105_12277, Oropetium_20150105_12282, Oropetium_20150105_12290, Oropetium_20150105_12309, Oropetium_20150105_12310, Oropetium_20150105_12313, Oropetium_20150105_12357, Oropetium_20150105_12358, Oropetium_20150105_12370,
Oropetium_20150105_12375, Oropetium_20150105_12386, Oropetium_20150105_12387, Oropetium_20150105_12391, Oropetium_20150105_12394, Oropetium_20150105_12446, Oropetium_20150105_12450, Oropetium_20150105_12452, Oropetium_20150105_12454, Oropetium_20150105_12460, Oropetium_20150105_12461, Oropetium_20150105_12463, Oropetium_20150105_12468, Oropetium_20150105_12491, Oropetium_20150105_12521, Oropetium_20150105_12527, Oropetium_20150105_12529, Oropetium_20150105_12530, Oropetium_20150105_12532, Oropetium_20150105_12539, Oropetium_20150105_12560, Oropetium_20150105_12584, Oropetium_20150105_12606, Oropetium_20150105_12613, Oropetium_20150105_12623,
Oropetium_20150105_12658, Oropetium_20150105_12678, Oropetium_20150105_12696, Oropetium_20150105_12701, Oropetium_20150105_12702, Oropetium_20150105_12711, Oropetium_20150105_12712, Oropetium_20150105_12716, Oropetium_20150105_12721, Oropetium_20150105_12722, Oropetium_20150105_12771, Oropetium_20150105_12772, Oropetium_20150105_12783, Oropetium_20150105_12787, Oropetium_20150105_12796, Oropetium_20150105_12810, Oropetium_20150105_12814, Oropetium_20150105_12821, Oropetium_20150105_12825, Oropetium_20150105_12826, Oropetium_20150105_12827, Oropetium_20150105_12831, Oropetium_20150105_12849, Oropetium_20150105_12850, Oropetium_20150105_12859,
Oropetium_20150105_12861, Oropetium_20150105_12862, Oropetium_20150105_12892, Oropetium_20150105_12894, Oropetium_20150105_12903, Oropetium_20150105_12910, Oropetium_20150105_12927, Oropetium_20150105_12931, Oropetium_20150105_12936, Oropetium_20150105_12945, Oropetium_20150105_12947, Oropetium_20150105_12949, Oropetium_20150105_12959, Oropetium_20150105_12967, Oropetium_20150105_12979, Oropetium_20150105_12985, Oropetium_20150105_13015, Oropetium_20150105_13017, Oropetium_20150105_13020, Oropetium_20150105_13023, Oropetium_20150105_13028, Oropetium_20150105_13072, Oropetium_20150105_13073, Oropetium_20150105_13074, Oropetium_20150105_13075,
Oropetium_20150105_13090, Oropetium_20150105_13096, Oropetium_20150105_13114, Oropetium_20150105_13123, Oropetium_20150105_13128, Oropetium_20150105_13131, Oropetium_20150105_13143, Oropetium_20150105_13155, Oropetium_20150105_13165, Oropetium_20150105_13178, Oropetium_20150105_13226, Oropetium_20150105_13227, Oropetium_20150105_13240, Oropetium_20150105_13250, Oropetium_20150105_13262, Oropetium_20150105_13275, Oropetium_20150105_13292, Oropetium_20150105_13296, Oropetium_20150105_13304, Oropetium_20150105_13305, Oropetium_20150105_13307, Oropetium_20150105_13336, Oropetium_20150105_13358, Oropetium_20150105_13359, Oropetium_20150105_13364,
Oropetium_20150105_13385, Oropetium_20150105_13387, Oropetium_20150105_13388, Oropetium_20150105_13390, Oropetium_20150105_13400, Oropetium_20150105_13414, Oropetium_20150105_13431, Oropetium_20150105_13438, Oropetium_20150105_13445, Oropetium_20150105_13453, Oropetium_20150105_13455, Oropetium_20150105_13473, Oropetium_20150105_13493, Oropetium_20150105_13494, Oropetium_20150105_13501, Oropetium_20150105_13516, Oropetium_20150105_13527, Oropetium_20150105_13528, Oropetium_20150105_13553, Oropetium_20150105_13555, Oropetium_20150105_13565, Oropetium_20150105_13578, Oropetium_20150105_13582, Oropetium_20150105_13594, Oropetium_20150105_13597,
Oropetium_20150105_13616, Oropetium_20150105_13624, Oropetium_20150105_13631, Oropetium_20150105_13689, Oropetium_20150105_13715, Oropetium_20150105_13716, Oropetium_20150105_13725, Oropetium_20150105_13736, Oropetium_20150105_13740, Oropetium_20150105_13742, Oropetium_20150105_13746, Oropetium_20150105_13758, Oropetium_20150105_13766, Oropetium_20150105_13773, Oropetium_20150105_13816, Oropetium_20150105_13817, Oropetium_20150105_13823, Oropetium_20150105_13836, Oropetium_20150105_13844, Oropetium_20150105_13870, Oropetium_20150105_13881, Oropetium_20150105_13889, Oropetium_20150105_13904, Oropetium_20150105_13915, Oropetium_20150105_13919,
Oropetium_20150105_13923, Oropetium_20150105_13929, Oropetium_20150105_13932, Oropetium_20150105_13935, Oropetium_20150105_13957, Oropetium_20150105_13958, Oropetium_20150105_13970, Oropetium_20150105_13972, Oropetium_20150105_13984, Oropetium_20150105_13986, Oropetium_20150105_14003, Oropetium_20150105_14004, Oropetium_20150105_14047, Oropetium_20150105_14055, Oropetium_20150105_14062, Oropetium_20150105_14071, Oropetium_20150105_14082, Oropetium_20150105_14088, Oropetium_20150105_14123, Oropetium_20150105_14124, Oropetium_20150105_14128, Oropetium_20150105_14193, Oropetium_20150105_14212, Oropetium_20150105_14239, Oropetium_20150105_14243,
Oropetium_20150105_14261, Oropetium_20150105_14266, Oropetium_20150105_14280, Oropetium_20150105_14284, Oropetium_20150105_14299, Oropetium_20150105_14308, Oropetium_20150105_14330, Oropetium_20150105_14336, Oropetium_20150105_14350, Oropetium_20150105_14352, Oropetium_20150105_14362, Oropetium_20150105_14379, Oropetium_20150105_14386, Oropetium_20150105_14391, Oropetium_20150105_14398, Oropetium_20150105_14406, Oropetium_20150105_14412, Oropetium_20150105_14416, Oropetium_20150105_14428, Oropetium_20150105_14431, Oropetium_20150105_14433, Oropetium_20150105_14434, Oropetium_20150105_14436, Oropetium_20150105_14438, Oropetium_20150105_14439,
Oropetium_20150105_14442, Oropetium_20150105_14443, Oropetium_20150105_14476, Oropetium_20150105_14490, Oropetium_20150105_14520, Oropetium_20150105_14546, Oropetium_20150105_14547, Oropetium_20150105_14562, Oropetium_20150105_14593, Oropetium_20150105_14597, Oropetium_20150105_14599, Oropetium_20150105_14643, Oropetium_20150105_14646, Oropetium_20150105_14647, Oropetium_20150105_14663, Oropetium_20150105_14683, Oropetium_20150105_14699, Oropetium_20150105_14714, Oropetium_20150105_14715, Oropetium_20150105_14718, Oropetium_20150105_14740, Oropetium_20150105_14744, Oropetium_20150105_14751, Oropetium_20150105_14769, Oropetium_20150105_14771,
Oropetium_20150105_14778, Oropetium_20150105_14794, Oropetium_20150105_14795, Oropetium_20150105_14821, Oropetium_20150105_14826, Oropetium_20150105_14878, Oropetium_20150105_14938, Oropetium_20150105_14948, Oropetium_20150105_14966, Oropetium_20150105_14977, Oropetium_20150105_14995, Oropetium_20150105_15014, Oropetium_20150105_15025, Oropetium_20150105_15066, Oropetium_20150105_15077, Oropetium_20150105_15091, Oropetium_20150105_15096, Oropetium_20150105_15106, Oropetium_20150105_15176, Oropetium_20150105_15189, Oropetium_20150105_15224, Oropetium_20150105_15261, Oropetium_20150105_15268, Oropetium_20150105_15269, Oropetium_20150105_15272,
Oropetium_20150105_15273, Oropetium_20150105_15281, Oropetium_20150105_15282, Oropetium_20150105_15311, Oropetium_20150105_15327, Oropetium_20150105_15331, Oropetium_20150105_15332, Oropetium_20150105_15335, Oropetium_20150105_15342, Oropetium_20150105_15350, Oropetium_20150105_15367, Oropetium_20150105_15385, Oropetium_20150105_15386, Oropetium_20150105_15393, Oropetium_20150105_15405, Oropetium_20150105_15413, Oropetium_20150105_15424, Oropetium_20150105_15430, Oropetium_20150105_15452, Oropetium_20150105_15455, Oropetium_20150105_15457, Oropetium_20150105_15473, Oropetium_20150105_15494, Oropetium_20150105_15501, Oropetium_20150105_15551,
Oropetium_20150105_15553, Oropetium_20150105_15573, Oropetium_20150105_15611, Oropetium_20150105_15619, Oropetium_20150105_15623, Oropetium_20150105_15651, Oropetium_20150105_15662, Oropetium_20150105_15673, Oropetium_20150105_15681, Oropetium_20150105_15699, Oropetium_20150105_15708, Oropetium_20150105_15711, Oropetium_20150105_15718, Oropetium_20150105_15721, Oropetium_20150105_15728, Oropetium_20150105_15730, Oropetium_20150105_15739, Oropetium_20150105_15751, Oropetium_20150105_15768, Oropetium_20150105_15769, Oropetium_20150105_15770, Oropetium_20150105_15772, Oropetium_20150105_15778, Oropetium_20150105_15792, Oropetium_20150105_15797,
Oropetium_20150105_15811, Oropetium_20150105_15814, Oropetium_20150105_15826, Oropetium_20150105_15827, Oropetium_20150105_15832, Oropetium_20150105_15876, Oropetium_20150105_15877, Oropetium_20150105_15884, Oropetium_20150105_15911, Oropetium_20150105_15912, Oropetium_20150105_15915, Oropetium_20150105_15916, Oropetium_20150105_15920, Oropetium_20150105_15927, Oropetium_20150105_15941, Oropetium_20150105_15942, Oropetium_20150105_15980, Oropetium_20150105_15986, Oropetium_20150105_15987, Oropetium_20150105_15988, Oropetium_20150105_16001, Oropetium_20150105_16009, Oropetium_20150105_16024, Oropetium_20150105_16029, Oropetium_20150105_16034,
Oropetium_20150105_16045, Oropetium_20150105_16047, Oropetium_20150105_16053, Oropetium_20150105_16085, Oropetium_20150105_16087, Oropetium_20150105_16090, Oropetium_20150105_16143, Oropetium_20150105_16196, Oropetium_20150105_16210, Oropetium_20150105_16213, Oropetium_20150105_16222, Oropetium_20150105_16224, Oropetium_20150105_16246, Oropetium_20150105_16250, Oropetium_20150105_16264, Oropetium_20150105_16274, Oropetium_20150105_16300, Oropetium_20150105_16304, Oropetium_20150105_16314, Oropetium_20150105_16329, Oropetium_20150105_16337, Oropetium_20150105_16365, Oropetium_20150105_16371, Oropetium_20150105_16373, Oropetium_20150105_16375,
Oropetium_20150105_16383, Oropetium_20150105_16385, Oropetium_20150105_16389, Oropetium_20150105_16391, Oropetium_20150105_16414, Oropetium_20150105_16459, Oropetium_20150105_16460, Oropetium_20150105_16462, Oropetium_20150105_16470, Oropetium_20150105_16471, Oropetium_20150105_16477, Oropetium_20150105_16485, Oropetium_20150105_16486, Oropetium_20150105_16494, Oropetium_20150105_16506, Oropetium_20150105_16519, Oropetium_20150105_16526, Oropetium_20150105_16543, Oropetium_20150105_16555, Oropetium_20150105_16576, Oropetium_20150105_16599, Oropetium_20150105_16604, Oropetium_20150105_16609, Oropetium_20150105_16622, Oropetium_20150105_16636,
Oropetium_20150105_16637, Oropetium_20150105_16659, Oropetium_20150105_16681, Oropetium_20150105_16684, Oropetium_20150105_16685, Oropetium_20150105_16703, Oropetium_20150105_16706, Oropetium_20150105_16708, Oropetium_20150105_16716, Oropetium_20150105_16720, Oropetium_20150105_16751, Oropetium_20150105_16757, Oropetium_20150105_16770, Oropetium_20150105_16772, Oropetium_20150105_16777, Oropetium_20150105_16786, Oropetium_20150105_16788, Oropetium_20150105_16793, Oropetium_20150105_16800, Oropetium_20150105_16819, Oropetium_20150105_16823, Oropetium_20150105_16828, Oropetium_20150105_16830, Oropetium_20150105_16839, Oropetium_20150105_16865

Regulon: Oropetium_20150105_07228 targets
